One subsystem of AGORA2 Staphylococcus lugdunensis ACS 027 V Sch2, a genome-scale metabolic model of Staphylococcus lugdunensis ACS 027 V Sch2, version 2.01: 171 reactions and 51 genes (part 1 of 2).

- 14-methyl-hexa-decanoyl-ACP + Coenzyme A ⇌ acyl carrier protein + fa12coa,Anteiso-C17:0 CoA Anteisoheptadecanoyl-CoA in the cytosol. 14-methyl-hexa-decanoyl-ACP[acyl-carrier-protein] transferase (EC 2.3.1.180), encoded by HMPREF9308_RS03515 or WP_002478301.1.
- 2-methylbutanoyl-CoA(4-) + acyl carrier protein ⇌ 2-methylbutanoyl-ACP,2-methylbutyryl-ACP + Coenzyme A in the cytosol. 2-methylbutanoyl-CoA[acyl-carrier-protein] transferase (EC 2.3.1.180), encoded by WP_002478301.1 or HMPREF9308_RS03515.
- 12-methyl-tetra-decanoyl-ACP + Coenzyme A ⇌ acyl carrier protein + fa4coa,Anteiso-C15:0 CoA Anteisopentadecanoyl-CoA in the cytosol. 12-methyl-tetra-decanoyl-ACP[acyl-carrier-protein] transferase (EC 2.3.1.180), encoded by HMPREF9308_RS03515 or WP_002478301.1.
- acyl carrier protein + isobutyryl-CoA(4-) ⇌ 2-methylpropionyl-ACP,isobutyryl-ACP + Coenzyme A in the cytosol. 2-methylpropionyl-CoA[acyl-carrier-protein] transferase (EC 2.3.1.180), encoded by HMPREF9308_RS03515 or WP_002478301.1.
- 14-methyl-pentadecanoyl-ACP + Coenzyme A ⇌ acyl carrier protein + fa6coa,Iso-C16:0 CoA Isohexadecanoyl-CoA in the cytosol. 14-methyl-pentadecanoyl-ACP[acyl-carrier-protein] transferase (EC 2.3.1.180), encoded by HMPREF9308_RS03515 or WP_002478301.1.
- 15-methyl-hexa-decanoyl-ACP + Coenzyme A ⇌ acyl carrier protein + fa11coa, Iso-C17:0 CoA Isoheptadecanoyl-CoA in the cytosol. 15-methyl-hexa-decanoyl-ACP[acyl-carrier-protein] transferase (EC 2.3.1.180), encoded by HMPREF9308_RS03515 or WP_002478301.1.
- 13-methyl-tetra-decanoyl-ACP + Coenzyme A ⇌ acyl carrier protein + fa3coa,Iso-C15:0 CoA Isopentadecanoyl-CoA in the cytosol. 13-methyl-tetra-decanoyl-ACP[acyl-carrier-protein] transferase (EC 2.3.1.180), encoded by HMPREF9308_RS03515 or WP_002478301.1.
- 12-methyl-tridecanoyl-ACP + Coenzyme A ⇌ acyl carrier protein + fa1coa,Iso-C14:0 CoA Isotetradecanoyl-CoA in the cytosol. 12-methyl-tridecanoyl-ACP[acyl-carrier-protein] transferase (EC 2.3.1.180), encoded by HMPREF9308_RS03515 or WP_002478301.1.
- acyl carrier protein + Isovaleryl-CoA ⇌ 3-methylbutanoyl-ACP,isovaleryl-ACP + Coenzyme A in the cytosol. 3-methylbutanoyl-CoA[acyl-carrier-protein] transferase (EC 2.3.1.180), encoded by WP_002478301.1 or HMPREF9308_RS03515.
- Coenzyme A + Palmitoyl-ACP (n-C16:0ACP) ⇌ acyl carrier protein + Palmitoyl-CoA (n-C16:0CoA) in the cytosol. hexadecanoyl-ACP[acyl-carrier-protein] transferase (EC 2.3.1.180), encoded by WP_002478301.1 or HMPREF9308_RS03515.
- Coenzyme A + Octadecanoyl-ACP (n-C18:0ACP) ⇌ acyl carrier protein + Stearoyl-CoA (n-C18:0CoA) in the cytosol. stearyl-ACP[acyl-carrier-protein] transferase (EC 2.3.1.180), encoded by WP_002478301.1 or HMPREF9308_RS03515.
- Coenzyme A + Myristoyl-ACP (n-C14:0ACP) ⇌ acyl carrier protein + Tetradecanoyl-CoA (n-C14:0CoA) in the cytosol. tetradecanoyl-ACP[acyl-carrier-protein] transferase (EC 2.3.1.180), encoded by HMPREF9308_RS03515 or WP_002478301.1.
- 1-tetradecanoyl-sn-glycerol 3-phosphate + Tetradecanoyl-CoA (n-C14:0CoA) → Coenzyme A + 1,2-ditetradecanoyl-sn-glycerol 3-phosphate in the cytosol. myristoyl-1-acylglycerol-3-phosphate O-acyltransferase (EC 2.3.1.51), encoded by AL499_RS00395 [WP_002458847.1] or HMPREF9308_RS01215.
- CTP + proton + 1,2-ditetradecanoyl-sn-glycerol 3-phosphate → CDP-1,2-ditetradecanoylglycerol + Diphosphate in the cytosol. CDP-diacylglycerol synthetase (n-C14:0) (EC 2.7.7.41), encoded by AL499_RS02535 [WP_002478280.1] or HMPREF9308_RS03330.
- CDP-1,2-ditetradecanoylglycerol + Glycerol 3-phosphate → CMP + proton + Phosphatidylglycerophosphate (ditetradecanoyl, n-C14:0) in the cytosol. Phosphatidylglycerol synthase (n-C14:0) (EC 2.7.8.5), encoded by HMPREF9308_RS03215 or pgsA [WP_002459261.1].
- 1-octadecanoyl-sn-glycerol 3-phosphate + Stearoyl-CoA (n-C18:0CoA) → Coenzyme A + 1,2-dioctadecanoyl-sn-glycerol 3-phosphate in the cytosol. stearoyl-1-acylglycerol-3-phosphate O-acyltransferase (EC 2.3.1.51), encoded by AL499_RS00395 [WP_002458847.1] or HMPREF9308_RS01215.
- CTP + proton + 1,2-dioctadecanoyl-sn-glycerol 3-phosphate → CDP-1,2-dioctadecanoylglycerol + Diphosphate in the cytosol. CDP-diacylglycerol synthetase (n-C18:0) (EC 2.7.7.41), encoded by AL499_RS02535 [WP_002478280.1] or HMPREF9308_RS03330.
- CDP-1,2-dioctadecanoylglycerol + Glycerol 3-phosphate → CMP + proton + Phosphatidylglycerophosphate (dioctadecanoyl, n-C18:0) in the cytosol. Phosphatidylglycerol synthase (n-C18:0) (EC 2.7.8.5), encoded by pgsA [WP_002459261.1] or HMPREF9308_RS03215.
- Water + Phosphatidylglycerophosphate (dioctadecanoyl, n-C18:0) → Phosphatidylglycerol (dioctadecanoyl, n-C18:0) + hydrogenphosphate in the cytosol. phosphatidylglycerol phosphate phosphatase (n-C18:0) (EC 3.1.3.27), no gene assigned.
- 2 Phosphatidylglycerol (dioctadecanoyl, n-C18:0) ⇌ cardiolipin (tetraoctadecanoyl, n-C18:0) + Glycerol in the cytosol. stearoyl-cardiolipin synthase (EC 2.7.8.-), encoded by HMPREF9308_RS08245 or HMPREF9308_RS03075.
- 2 Phosphatidylglycerol (ditetradecanoyl, n-C14:0) ⇌ cardiolipin (tetratetradecanoyl, n-C14:0) + Glycerol in the cytosol. myristoyl-cardiolipin synthase (EC 2.7.8.-), encoded by HMPREF9308_RS08245 or HMPREF9308_RS03075.
- 2 Phosphatidylglycerol (dihexadecanoyl, n-C16:0) ⇌ cardiolipin (tetrahexadecanoyl, n-C16:0) + Glycerol in the cytosol. palmitoyl-cardiolipin synthase (EC 2.7.8.-), encoded by HMPREF9308_RS03075 or HMPREF9308_RS08245.
- 2 Phosphatidylglycerol (12-methyl-tetradecanoyl, anteiso-C15) ⇌ cardiolipin (12-methyl-tetradecanoyl, anteiso-C15) + Glycerol in the cytosol. anteisopentadecanoyl-cardiolipin synthase (EC 2.7.8.-), encoded by HMPREF9308_RS08245 or HMPREF9308_RS03075.
- 2 Phosphatidylglycerol (14-methyl-hexadecanoyl, anteiso-C17) ⇌ cardiolipin (14-methyl-hexadecanoyl, anteiso-C17) + Glycerol in the cytosol. anteisoheptadecanoyl-cardiolipin synthase (EC 2.7.8.-), encoded by HMPREF9308_RS03075 or HMPREF9308_RS08245.
- 2 Phosphatidylglycerol (12-methyltridecanoyl, iso-C14) ⇌ cardiolipin (12-methyl-tridecanoyl, iso-C14) + Glycerol in the cytosol. isotetradecanoyl-cardiolipin synthase (EC 2.7.8.-), encoded by HMPREF9308_RS03075 or HMPREF9308_RS08245.
- 2 Phosphatidylglycerol (13-methyltetradecanoyl, iso-C15) ⇌ cardiolipin (13-methyl-tetradecanoyl, iso-C15) + Glycerol in the cytosol. isopentadecanoyl-cardiolipin synthase (EC 2.7.8.-), encoded by HMPREF9308_RS08245 or HMPREF9308_RS03075.
- 2 Phosphatidylglycerol (14-methylpentadecanoyl, iso-C16) ⇌ cardiolipin (14-methyl-pentadecanoyl, iso-C16) + Glycerol in the cytosol. isohexadecanoyl-cardiolipin synthase (EC 2.7.8.-), encoded by HMPREF9308_RS03075 or HMPREF9308_RS08245.
- 2 Phosphatidylglycerol (15-methyl-hexadecanoyl, iso-C17) ⇌ cardiolipin (15-methyl-hexadecanoyl, iso-C17) + Glycerol in the cytosol. isoheptadecanoyl-cardiolipin synthase (EC 2.7.8.-), encoded by HMPREF9308_RS03075 or HMPREF9308_RS08245.
- ATP + Glycerol → ADP + Glycerol 3-phosphate + proton in the cytosol. Glycerol Kinase (EC 2.7.1.30), encoded by HMPREF9308_RS03130 or WP_002478262.1.
- Dodecanoyl-ACP (n-C12:0ACP) + Glycerol 3-phosphate → 1-acyl-sn-glycerol 3-phosphate(2-) + acyl carrier protein in the cytosol. glycerol-3-phosphate acyltransferase (C12:0) (EC 2.3.1.15), encoded by HMPREF9308_RS03520 and HMPREF9308_RS02900.
- 1-acyl-sn-glycerol 3-phosphate(2-) + Dodecanoyl-ACP (n-C12:0ACP) → acyl carrier protein + 1,2-didodecanoyl-sn-glycerol 3-phosphate in the cytosol. 1-tetradecanoyl-sn-glycerol 3-phosphate O-acyltransferase (n-C12:0) (EC 2.3.1.51), encoded by AL499_RS00395 [WP_002458847.1] or HMPREF9308_RS01215.
- CTP + proton + 1,2-didodecanoyl-sn-glycerol 3-phosphate → CDP-1,2-didodecanoylglycerol + Diphosphate in the cytosol. CDP-diacylglycerol synthetase (n-C12:0) (EC 2.7.7.41), encoded by AL499_RS02535 [WP_002478280.1] or HMPREF9308_RS03330.
- CDP-1,2-didodecanoylglycerol + Glycerol 3-phosphate → CMP + proton + Phosphatidylglycerophosphate (didodecanoyl, n-C12:0) in the cytosol. Phosphatidylglycerol synthase (n-C12:0) (EC 2.7.8.5), encoded by pgsA [WP_002459261.1] or HMPREF9308_RS03215.
- 1-acyl-sn-glycerol 3-phosphate(2-) + Water → laurate + Glycerol 3-phosphate + proton in the cytosol. Lysophospholipase L1 (2-acylglycerophosphotidate, n-C12:0) (EC 3.1.1.5), encoded by HMPREF9308_RS03120 or WP_002478260.1 or AL499_RS00210 [WP_002458808.1] or HMPREF9308_RS01030.
- Glycerol 3-phosphate + Myristoyl-ACP (n-C14:0ACP) → 1-tetradecanoyl-sn-glycerol 3-phosphate + acyl carrier protein in the cytosol. glycerol-3-phosphate acyltransferase (C14:0) (EC 2.3.1.15), encoded by HMPREF9308_RS02900 and HMPREF9308_RS03520.
- 1-tetradecanoyl-sn-glycerol 3-phosphate + Myristoyl-ACP (n-C14:0ACP) → acyl carrier protein + 1,2-ditetradecanoyl-sn-glycerol 3-phosphate in the cytosol. 1-tetradecanoyl-sn-glycerol 3-phosphate O-acyltransferase (n-C14:0) (EC 2.3.1.51), encoded by HMPREF9308_RS01215 or AL499_RS00395 [WP_002458847.1].
- 1-tetradecanoyl-sn-glycerol 3-phosphate + Water → Glycerol 3-phosphate + proton + tetradecanoate (n-C14:0) in the cytosol. Lysophospholipase L1 (2-acylglycerophosphotidate, n-C14:0) (EC 3.1.1.5), encoded by WP_002478260.1 or AL499_RS00210 [WP_002458808.1] or HMPREF9308_RS01030 or HMPREF9308_RS03120.
- Glycerol 3-phosphate + cis-tetradec-7-enoyl-[acyl-carrier protein] (n-C14:1) → 1-tetradec-7-enoyl-sn-glycerol 3-phosphate + acyl carrier protein in the cytosol. glycerol-3-phosphate acyltransferase (C14:1) (EC 2.3.1.15), encoded by HMPREF9308_RS03520 and HMPREF9308_RS02900.
- 1-tetradec-7-enoyl-sn-glycerol 3-phosphate + cis-tetradec-7-enoyl-[acyl-carrier protein] (n-C14:1) → acyl carrier protein + 1,2-ditetradec-7-enoyl-sn-glycerol 3-phosphate in the cytosol. 1-tetradec-7-enoyl-sn-glycerol 3-phosphate O-acyltransferase (n-C14:1) (EC 2.3.1.51), encoded by HMPREF9308_RS01215 or AL499_RS00395 [WP_002458847.1].
- CTP + proton + 1,2-ditetradec-7-enoyl-sn-glycerol 3-phosphate → CDP-1,2-ditetradec-7-enoylglycerol + Diphosphate in the cytosol. CDP-diacylglycerol synthetase (n-C14:1) (EC 2.7.7.41), encoded by HMPREF9308_RS03330 or AL499_RS02535 [WP_002478280.1].
- CDP-1,2-ditetradec-7-enoylglycerol + Glycerol 3-phosphate → CMP + proton + Phosphatidylglycerophosphate (ditetradec-7-enoyl, n-C14:1) in the cytosol. Phosphatidylglycerol synthase (n-C14:1) (EC 2.7.8.5), encoded by pgsA [WP_002459261.1] or HMPREF9308_RS03215.
- 1-tetradec-7-enoyl-sn-glycerol 3-phosphate + Water → Glycerol 3-phosphate + proton + tetradecenoate (n-C14:1) in the cytosol. Lysophospholipase L1 (2-acylglycerophosphotidate, n-C14:1) (EC 3.1.1.5), encoded by HMPREF9308_RS03120 or HMPREF9308_RS01030 or AL499_RS00210 [WP_002458808.1] or WP_002478260.1.
- Glycerol 3-phosphate + Palmitoyl-ACP (n-C16:0ACP) → 1-hexadecanoyl-sn-glycerol 3-phosphate + acyl carrier protein in the cytosol. glycerol-3-phosphate acyltransferase (C16:0) (EC 2.3.1.15), encoded by HMPREF9308_RS03520 and HMPREF9308_RS02900.
- 1-hexadecanoyl-sn-glycerol 3-phosphate + Palmitoyl-CoA (n-C16:0CoA) → Coenzyme A + 1,2-dihexadecanoyl-sn-glycerol 3-phosphate in the cytosol. palmitoyl-1-acylglycerol-3-phosphate O-acyltransferase (EC 2.3.1.51), encoded by AL499_RS00395 [WP_002458847.1] or HMPREF9308_RS01215.
- CTP + proton + 1,2-dihexadecanoyl-sn-glycerol 3-phosphate → CDP-1,2-dihexadecanoylglycerol + Diphosphate in the cytosol. CDP-diacylglycerol synthetase (n-C16:0) (EC 2.7.7.41), encoded by AL499_RS02535 [WP_002478280.1] or HMPREF9308_RS03330.
- CDP-1,2-dihexadecanoylglycerol + Glycerol 3-phosphate → CMP + proton + Phosphatidylglycerophosphate (dihexadecanoyl, n-C16:0) in the cytosol. Phosphatidylglycerol synthase (n-C16:0) (EC 2.7.8.5), encoded by pgsA [WP_002459261.1] or HMPREF9308_RS03215.
- 1-hexadecanoyl-sn-glycerol 3-phosphate + Palmitoyl-ACP (n-C16:0ACP) → acyl carrier protein + 1,2-dihexadecanoyl-sn-glycerol 3-phosphate in the cytosol. 1-hexadecanoyl-sn-glycerol 3-phosphate O-acyltransferase (n-C16:0) (EC 2.3.1.51), encoded by AL499_RS00395 [WP_002458847.1] or HMPREF9308_RS01215.
- 1-hexadecanoyl-sn-glycerol 3-phosphate + Water → Glycerol 3-phosphate + proton + Hexadecanoate (n-C16:0) in the cytosol. Lysophospholipase L1 (2-acylglycerophosphotidate, n-C16:0) (EC 3.1.1.5), encoded by HMPREF9308_RS03120 or HMPREF9308_RS01030 or AL499_RS00210 [WP_002458808.1] or WP_002478260.1.
- Glycerol 3-phosphate + cis-hexadec-9-enoyl-[acyl-carrier protein] (n-C16:1) → 1-hexadec-9-enoyl-sn-glycerol 3-phosphate + acyl carrier protein in the cytosol. glycerol-3-phosphate acyltransferase (C16:1) (EC 2.3.1.15), encoded by HMPREF9308_RS03520 and HMPREF9308_RS02900.
- 1-hexadec-9-enoyl-sn-glycerol 3-phosphate + cis-hexadec-9-enoyl-[acyl-carrier protein] (n-C16:1) → acyl carrier protein + 1,2-dihexadec-9-enoyl-sn-glycerol 3-phosphate in the cytosol. 1-hexadec-7-enoyl-sn-glycerol 3-phosphate O-acyltransferase (n-C16:1) (EC 2.3.1.51), encoded by HMPREF9308_RS01215 or AL499_RS00395 [WP_002458847.1].
- CTP + proton + 1,2-dihexadec-9-enoyl-sn-glycerol 3-phosphate → CDP-1,2-dihexadec-9-enoylglycerol + Diphosphate in the cytosol. CDP-diacylglycerol synthetase (n-C16:1) (EC 2.7.7.41), encoded by HMPREF9308_RS03330 or AL499_RS02535 [WP_002478280.1].
- CDP-1,2-dihexadec-9-enoylglycerol + Glycerol 3-phosphate → CMP + proton + Phosphatidylglycerophosphate (dihexadec-9-enoyl, n-C16:1) in the cytosol. Phosphatidylglycerol synthase (n-C16:1) (EC 2.7.8.5), encoded by HMPREF9308_RS03215 or pgsA [WP_002459261.1].
- 1-hexadec-9-enoyl-sn-glycerol 3-phosphate + Water → Glycerol 3-phosphate + proton + Hexadecenoate (n-C16:1) in the cytosol. Lysophospholipase L1 (2-acylglycerophosphotidate, n-C16:1) (EC 3.1.1.5), encoded by HMPREF9308_RS03120 or HMPREF9308_RS01030 or WP_002478260.1 or AL499_RS00210 [WP_002458808.1].
- Glycerol 3-phosphate + Octadecanoyl-ACP (n-C18:0ACP) → 1-octadecanoyl-sn-glycerol 3-phosphate + acyl carrier protein in the cytosol. glycerol-3-phosphate acyltransferase (C18:0) (EC 2.3.1.15), encoded by HMPREF9308_RS02900 and HMPREF9308_RS03520.
- 1-octadecanoyl-sn-glycerol 3-phosphate + Octadecanoyl-ACP (n-C18:0ACP) → acyl carrier protein + 1,2-dioctadecanoyl-sn-glycerol 3-phosphate in the cytosol. 1-octadecanoyl-sn-glycerol 3-phosphate O-acyltransferase (n-C18:0) (EC 2.3.1.51), encoded by HMPREF9308_RS01215 or AL499_RS00395 [WP_002458847.1].
- 1-octadecanoyl-sn-glycerol 3-phosphate + Water → Glycerol 3-phosphate + proton + octadecanoate (n-C18:0) in the cytosol. Lysophospholipase L1 (2-acylglycerophosphotidate, n-C18:0) (EC 3.1.1.5), encoded by HMPREF9308_RS03120 or AL499_RS00210 [WP_002458808.1] or WP_002478260.1 or HMPREF9308_RS01030.
- Glycerol 3-phosphate + cis-octadec-11-enoyl-[acyl-carrier protein] (n-C18:1) → 1-octadec-11-enoyl-sn-glycerol 3-phosphate + acyl carrier protein in the cytosol. glycerol-3-phosphate acyltransferase (C18:1) (EC 2.3.1.15), encoded by HMPREF9308_RS03520 and HMPREF9308_RS02900.
- 1-octadec-11-enoyl-sn-glycerol 3-phosphate + cis-octadec-11-enoyl-[acyl-carrier protein] (n-C18:1) → acyl carrier protein + 1,2-dioctadec-11-enoyl-sn-glycerol 3-phosphate in the cytosol. 1-octadec-7-enoyl-sn-glycerol 3-phosphate O-acyltransferase (n-C18:1) (EC 2.3.1.51), encoded by HMPREF9308_RS01215 or AL499_RS00395 [WP_002458847.1].
- CTP + proton + 1,2-dioctadec-11-enoyl-sn-glycerol 3-phosphate → CDP-1,2-dioctadec-11-enoylglycerol + Diphosphate in the cytosol. CDP-diacylglycerol synthetase (n-C18:1) (EC 2.7.7.41), encoded by AL499_RS02535 [WP_002478280.1] or HMPREF9308_RS03330.
- CDP-1,2-dioctadec-11-enoylglycerol + Glycerol 3-phosphate → CMP + proton + Phosphatidylglycerophosphate (dioctadec-11-enoyl, n-C18:1) in the cytosol. Phosphatidylglycerol synthase (n-C18:1) (EC 2.7.8.5), encoded by pgsA [WP_002459261.1] or HMPREF9308_RS03215.
- 1-octadec-11-enoyl-sn-glycerol 3-phosphate + Water → Glycerol 3-phosphate + proton + octadecenoate (n-C18:1) in the cytosol. Lysophospholipase L1 (2-acylglycerophosphotidate, n-C18:1) (EC 3.1.1.5), encoded by WP_002478260.1 or AL499_RS00210 [WP_002458808.1] or HMPREF9308_RS01030 or HMPREF9308_RS03120.
- fa4coa,Anteiso-C15:0 CoA Anteisopentadecanoyl-CoA + Glycerol 3-phosphate + proton → 1-anteisopentadecanoyl-sn-glycerol 3-phosphate (12-methyl-tetradecanoyl, anteiso-C15) + Coenzyme A in the cytosol. anteisopentadecanoyl-glycerol-3-phosphate O-acyltransferase (EC 2.3.1.15), encoded by HMPREF9308_RS03520 and HMPREF9308_RS02900.
- 1-anteisopentadecanoyl-sn-glycerol 3-phosphate (12-methyl-tetradecanoyl, anteiso-C15) + fa4coa,Anteiso-C15:0 CoA Anteisopentadecanoyl-CoA → Coenzyme A + proton + 1,2-dianteisopentadecanoyl-sn-glycerol 3-phosphate (12-methyl-tetradecanoyl, anteiso-C15) in the cytosol. anteisopentadecanoyl-1-acylglycerol-3-phosphate O-acyltransferase (EC 2.3.1.51), encoded by HMPREF9308_RS01215 or AL499_RS00395 [WP_002458847.1].
- CTP + proton + 1,2-dianteisopentadecanoyl-sn-glycerol 3-phosphate (12-methyl-tetradecanoyl, anteiso-C15) → CDP-1,2-dianteisopentadecanoylglycerol (12-methyl-tetradecanoyl, anteiso-C15) + Diphosphate in the cytosol. anteisopentadecanoyl-phosphatidate cytidylyltransferase (EC 2.7.7.41), encoded by HMPREF9308_RS03330 or AL499_RS02535 [WP_002478280.1].
- CDP-1,2-dianteisopentadecanoylglycerol (12-methyl-tetradecanoyl, anteiso-C15) + Glycerol 3-phosphate → CMP + proton + Phosphatidylglycerophosphate (12-methyl-tetradecanoyl, anteiso-C15) in the cytosol. anteisopentadecanoyl-CDPdiacylglycerolsn-glycerol-3-phosphate 3-phosphatidyltransferase (EC 2.7.8.5), encoded by HMPREF9308_RS03215 or pgsA [WP_002459261.1].
- fa12coa,Anteiso-C17:0 CoA Anteisoheptadecanoyl-CoA + Glycerol 3-phosphate → 1-anteisoheptadecanoyl-sn-glycerol 3-phosphate (14-methyl-hexadecanoyl, anteiso-C17) + Coenzyme A in the cytosol. anteisoheptadecanoyl-glycerol-3-phosphate O-acyltransferase (EC 2.3.1.15), encoded by HMPREF9308_RS02900 and HMPREF9308_RS03520.
- 1-anteisoheptadecanoyl-sn-glycerol 3-phosphate (14-methyl-hexadecanoyl, anteiso-C17) + fa12coa,Anteiso-C17:0 CoA Anteisoheptadecanoyl-CoA → Coenzyme A + 1,2-dianteisoheptadecanoyl-sn-glycerol 3-phosphate (14-methyl-hexadecanoyl, anteiso-C17) in the cytosol. anteisoheptadecanoyl-1-acylglycerol-3-phosphate O-acyltransferase (EC 2.3.1.51), encoded by AL499_RS00395 [WP_002458847.1] or HMPREF9308_RS01215.
- CTP + proton + 1,2-dianteisoheptadecanoyl-sn-glycerol 3-phosphate (14-methyl-hexadecanoyl, anteiso-C17) → CDP-1,2-dianteisoheptadecanoylglycerol (14-methyl-hexadecanoyl, anteiso-C17) + Diphosphate in the cytosol. anteisoheptadecanoyl-phosphatidate cytidylyltransferase (EC 2.7.7.41), encoded by AL499_RS02535 [WP_002478280.1] or HMPREF9308_RS03330.
- CDP-1,2-dianteisoheptadecanoylglycerol (14-methyl-hexadecanoyl, anteiso-C17) + Glycerol 3-phosphate → CMP + proton + Phosphatidylglycerophosphate (14-methyl-hexadecanoyl, anteiso-C17) in the cytosol. anteisoheptadecanoyl-CDPdiacylglycerolsn-glycerol-3-phosphate 3-phosphatidyltransferase (EC 2.7.8.5), encoded by pgsA [WP_002459261.1] or HMPREF9308_RS03215.
- Water + Phosphatidylglycerophosphate (14-methyl-hexadecanoyl, anteiso-C17) → Phosphatidylglycerol (14-methyl-hexadecanoyl, anteiso-C17) + hydrogenphosphate in the cytosol. anteisoheptadecanoyl-Phosphatidylglycerophosphate phosphohydrolase (EC 3.1.3.27), no gene assigned.
- CDP-1,2-dianteisoheptadecanoylglycerol (14-methyl-hexadecanoyl, anteiso-C17) + L-serine → CMP + proton + Phosphatidylserine (14-methyl-hexadecanoyl, anteiso-C17) in the cytosol. anteisoheptadecanoyl-CDPdiacylglycerol-serine O-phosphatidyltransferase (EC 2.7.8.8), no gene assigned.
- proton + Phosphatidylserine (14-methyl-hexadecanoyl, anteiso-C17) → Carbon dioxide + Phosphatidylethanolamine (14-methyl-hexadecanoyl, anteiso-C17) in the cytosol. anteisoheptadecanoyl-phosphatidylserine decarboxylase (EC 4.1.1.65), no gene assigned.
- Water + 1,2-dianteisoheptadecanoyl-sn-glycerol 3-phosphate (14-methyl-hexadecanoyl, anteiso-C17) → 1,2-Dianteisoheptadecanoyl-sn-glycerol + hydrogenphosphate in the cytosol. anteisoheptadecanoyl-phosphatidic acid phosphatase (EC 3.1.3.4), no gene assigned.
- 1,2-Dianteisoheptadecanoyl-sn-glycerol + UDPglucose ⇌ proton + Monoglucosyl-1,2 dianteisoheptadecanoylglycerol + UDP in the cytosol. anteisoheptadecanoyl-UDP-glucosyltransferase (monoglucosyl), encoded by HMPREF9308_RS04400.
- Monoglucosyl-1,2 dianteisoheptadecanoylglycerol + UDPglucose ⇌ Diglucosyl-1,2 dianteisoheptadecanoylglycerol + proton + UDP in the cytosol. anteisoheptadecanoyl-UDP-glucosyltransferase (diglucosyl), encoded by HMPREF9308_RS04400.
- 1,2-Dianteisoheptadecanoyl-sn-glycerol + ATP → ADP + proton + 1,2-dianteisoheptadecanoyl-sn-glycerol 3-phosphate (14-methyl-hexadecanoyl, anteiso-C17) in the cytosol. anteisoheptadecanoyl-Diacylglycerol kinase (EC 2.7.1.107), encoded by WP_002477949.1.
- Glycerol 3-phosphate + proton + fa1coa,Iso-C14:0 CoA Isotetradecanoyl-CoA → 1-isotetradecanoyl-sn-glycerol 3-phosphate (12-methyl-tridecanoyl, iso-C14) + Coenzyme A in the cytosol. isotetradecanoyl-glycerol-3-phosphate O-acyltransferase (EC 2.3.1.15), encoded by HMPREF9308_RS03520 and HMPREF9308_RS02900.
- 1-isotetradecanoyl-sn-glycerol 3-phosphate (12-methyl-tridecanoyl, iso-C14) + fa1coa,Iso-C14:0 CoA Isotetradecanoyl-CoA → Coenzyme A + proton + 1,2-diisotetradecanoyl-sn-glycerol 3-phosphate (12-methyl-tridecanoyl, iso-C14) in the cytosol. isotetradecanoyl-1-acylglycerol-3-phosphate O-acyltransferase (EC 2.3.1.51), encoded by AL499_RS00395 [WP_002458847.1] or HMPREF9308_RS01215.
- CTP + proton + 1,2-diisotetradecanoyl-sn-glycerol 3-phosphate (12-methyl-tridecanoyl, iso-C14) → CDP-1,2-diisotetradecanoylglycerol (12-methyl-tridecanoyl, iso-C14) + Diphosphate in the cytosol. isotetradecanoyl-phosphatidate cytidylyltransferase (EC 2.7.7.41), encoded by HMPREF9308_RS03330 or AL499_RS02535 [WP_002478280.1].
- CDP-1,2-diisotetradecanoylglycerol (12-methyl-tridecanoyl, iso-C14) + Glycerol 3-phosphate → CMP + proton + Phosphatidylglycerophosphate (12-methyltridecanoyl, iso-C14) in the cytosol. isotetradecanoyl-CDPdiacylglycerolsn-glycerol-3-phosphate 3-phosphatidyltransferase (EC 2.7.8.5), encoded by HMPREF9308_RS03215 or pgsA [WP_002459261.1].
- Glycerol 3-phosphate + proton + fa3coa,Iso-C15:0 CoA Isopentadecanoyl-CoA → 1-isopentadecanoyl-sn-glycerol 3-phosphate (13-methyl-tetradecanoyl, iso-C15) + Coenzyme A in the cytosol. isopentadecanoyl-glycerol-3-phosphate O-acyltransferase (EC 2.3.1.15), encoded by HMPREF9308_RS02900 and HMPREF9308_RS03520.
- 1-isopentadecanoyl-sn-glycerol 3-phosphate (13-methyl-tetradecanoyl, iso-C15) + fa3coa,Iso-C15:0 CoA Isopentadecanoyl-CoA → Coenzyme A + proton + 1,2-diisopentadecanoyl-sn-glycerol 3-phosphate (13-methyl-tetradecanoyl, iso-C15) in the cytosol. isopentadecanoyl-1-acylglycerol-3-phosphate O-acyltransferase (EC 2.3.1.51), encoded by HMPREF9308_RS01215 or AL499_RS00395 [WP_002458847.1].
- CTP + proton + 1,2-diisopentadecanoyl-sn-glycerol 3-phosphate (13-methyl-tetradecanoyl, iso-C15) → CDP-1,2-diisopentadecanoylglycerol (13-methyl-tetradecanoyl, iso-C15) + Diphosphate in the cytosol. isopentadecanoyl-phosphatidate cytidylyltransferase (EC 2.7.7.41), encoded by AL499_RS02535 [WP_002478280.1] or HMPREF9308_RS03330.
- CDP-1,2-diisopentadecanoylglycerol (13-methyl-tetradecanoyl, iso-C15) + Glycerol 3-phosphate → CMP + proton + Phosphatidylglycerophosphate (13-methyltetradecanoyl, iso-C15) in the cytosol. isopentadecanoyl-CDPdiacylglycerolsn-glycerol-3-phosphate 3-phosphatidyltransferase (EC 2.7.8.5), encoded by HMPREF9308_RS03215 or pgsA [WP_002459261.1].
- Glycerol 3-phosphate + proton + fa6coa,Iso-C16:0 CoA Isohexadecanoyl-CoA → 1-isohexadecanoyl-sn-glycerol 3-phosphate (14-methyl-pentadecanoyl, iso-C16) + Coenzyme A in the cytosol. isohexadecanoyl-glycerol-3-phosphate O-acyltransferase (EC 2.3.1.15), encoded by HMPREF9308_RS02900 and HMPREF9308_RS03520.

Subsystem: Glycerophospholipid metabolism